One subsystem of Path2Models BMID000000142248, a genome-scale metabolic model of Dehalobacter sp. DCA: 1 reaction and 1 gene.
The model assigns no subsystems; reactions are grouped by the KEGG pathway of their KEGG reaction, so a group may be only a fragment of its pathway. Arrows are two-way because the pipeline did not curate directions.

1. Chloroacetic acid halidohydrolase, EC 3.8.1.10, 3.8.1.2, 3.8.1.3, 3.8.1.9
   H(+) + glycolate + Cl(-) <=> chloroacetate + H2O  (intracellular)
   Genes: DHBDCA_p1169
   KEGG R05287

Subsystem: Chlorocyclohexane and chlorobenzene degradation